UMP biosynthesis via de novo pathway in Gordonia rhizosphera NBRC 16068

Class: Pyrimidine metabolism. Proteins placed by automatic annotation (unreviewed entries).

Sub-pathway: (S)-dihydroorotate from bicarbonate
Step 1 of 3: carbamoyl-phosphate synthase (glutamine-hydrolyzing) (EC 6.3.5.5); glutaminase (EC 3.5.1.2). Genes: carA (GORHZ_096_00150, K6VTW5)
  hydrogencarbonate + L-glutamine + 2 ATP + H2O = carbamoyl phosphate + L-glutamate + 2 ADP + phosphate + 2 H(+) [RHEA:18633]
  L-glutamine + H2O = L-glutamate + NH4(+) [RHEA:15889]
Step 1 of 3: carbamoyl-phosphate synthase (glutamine-hydrolyzing) (EC 6.3.5.5); carbamoyl-phosphate synthase (ammonia) (EC 6.3.4.16). Genes: carB (GORHZ_096_00160, K6W9A7)
  hydrogencarbonate + L-glutamine + 2 ATP + H2O = carbamoyl phosphate + L-glutamate + 2 ADP + phosphate + 2 H(+) [RHEA:18633]
  hydrogencarbonate + NH4(+) + 2 ATP = carbamoyl phosphate + 2 ADP + phosphate + 2 H(+) [RHEA:18029]
Step 2 of 3: aspartate carbamoyltransferase (EC 2.1.3.2). Genes: pyrB (GORHZ_096_00110, K6W9A3)
  carbamoyl phosphate + L-aspartate = N-carbamoyl-L-aspartate + phosphate + H(+) [RHEA:20013]

Sub-pathway: orotate from (S)-dihydroorotate (quinone route)
Step 1 of 1: dihydroorotate dehydrogenase (quinone) (EC 1.3.5.2). Genes: pyrD (GORHZ_092_00230, K6WUP5)
  (S)-dihydroorotate + a quinone = orotate + a quinol [RHEA:30187]

Sub-pathway: UMP from orotate
Step 1 of 2: orotate phosphoribosyltransferase (EC 2.4.2.10). Genes: pyrE (GORHZ_125_00350, K6WG56)
  orotidine 5'-phosphate + diphosphate = orotate + 5-phospho-alpha-D-ribose 1-diphosphate [RHEA:10380]
Step 2 of 2: orotidine-5'-phosphate decarboxylase (EC 4.1.1.23). Genes: pyrF (GORHZ_096_00170, K6WDS9)
  orotidine 5'-phosphate + H(+) = UMP + CO2 [RHEA:11596]
